MapMan bin: Nutrient uptake > metal homeostasis > copper > regulation > copper homeostasis regulator (SPL7)
Species: Durio zibethinus
Database: MapMan bin assignment (PLAZA 5.0)
Identifier: 25.4.3.1.1
Parent bin: Nutrient uptake > metal homeostasis > copper > regulation

Genes assigned to this bin (3):
- Duzib052G1068
- Duzib151G0552
- Duzib212G0185
